L-arginine degradation via ADI pathway in Prauserella marina

Class: Amino-acid degradation. Proteins placed by automatic annotation (unreviewed entries).

Sub-pathway: carbamoyl phosphate from L-arginine
Step 1 of 2: arginine deiminase (EC 3.5.3.6). Genes: arcA (SAMN05421630_10372, A0A222VIS4)
  L-arginine + H2O = L-citrulline + NH4(+) [RHEA:19597]
